Atrazine degradation - Cupriavidus malaysiensis
KEGG pathway cup00791
Organism: Cupriavidus malaysiensis (Prokaryotes > Bacteria > Betaproteobacteria > Cupriavidus)
Genes are placed on KEGG's reference pathway by orthology. The organism may not use every step.
Only part of this genome's gene assignments is listed here.
Class: Metabolism > Xenobiotics biodegradation and metabolism

## Reactions
* Urea => CO2. Urea + H2O <=> CO2 + 2 Ammonia (R00131, EC 3.5.1.5). Catalysed by urease subunit alpha: BKK80_07465; urease subunit beta: BKK80_07460; urease subunit gamma: BKK80_07450.
* Urea => HCO3-. Urea + 2 H2O <=> HCO3- + 2 Ammonia (R13420, EC 3.5.1.5). Catalysed by urease subunit alpha: BKK80_07465; urease subunit beta: BKK80_07460; urease subunit gamma: BKK80_07450.
* Biuret => Urea-1-carboxylate. Biuret + H2O <=> Urea-1-carboxylate + Ammonia (R05563, EC 3.5.1.84). Catalysed by biuret amidohydrolase: BKK80_12835.
